# beta-Lactam resistance - Kocuria sp. KD4
KEGG pathway kod01501
Organism: Kocuria sp. KD4 (Prokaryotes > Bacteria > Actinomycetota > Kocuria)
The steps and any description are KEGG's general ones. This genome's genes are matched to them by orthology.
Class: Human Diseases > Drug resistance: antimicrobial

## Interactions and regulation (reference wiring, genes placed by orthology)
  Key: -> activation, -| inhibition, => induced expression, =| repressed expression, --- binding, -+- dissociation, ..> indirect effect, -/- lost interaction, ... state change.
  HBK84_01150 [penP] -| beta-Lactam antibiotics
  beta-Lactam antibiotics -| HBK84_07870 [ftsI]

## Genes
  HBK84_01150: serine hydrolase [K17836; EC 3.5.2.6]
  HBK84_07870: penicillin-binding protein 2 [K03587; EC 3.4.16.4]
